One subsystem of Psychrobacter_glaciei_A18_bc62__testmultiplegenomes_RAST_fbamodel_SEED_model (TheMEMOLab/SalmonMicrobialGenomeAtlas_SMGA), a genome-scale metabolic model of Psychrobacter glaciei: 33 reactions and 18 genes.
The model file names no subsystems; reactions are grouped by the subsystem or pathway that their identifiers have in BiGG, VMH, KEGG or MetaCyc, so a group may be only a fragment of its pathway.

- (R)-3-Hydroxyoctanoyl-[acyl-carrier protein] <=> H2O + (2E)-Octenoyl-[acp] in the cytosol_0. (3R)-3-Hydroxybutanoyl-[acyl-carrier-protein] hydro-lyase (EC 2.3.1.85, 2.3.1.86, 4.2.1.58), encoded by Psychrobacter_glaciei_A18_bc62__testmultiplegenomes.RAST.CDS.524.
- NADH + H+ + (2E)-Octenoyl-[acp] => NAD + Octanoyl-ACP in the cytosol_0. Octanoyl acyl carrier protein malonyl CoA C acyltransferasedecarboxylating oxoacyl and enoyl reducing (EC 1.3.1.9, 2.3.1.86), encoded by Psychrobacter_glaciei_A18_bc62__testmultiplegenomes.RAST.CDS.1022.
- Octanoyl-ACP + Malonyl-acyl-carrierprotein- => CO2 + 3-oxodecanoyl-acp + ACP in the cytosol_0. Octanoyl acyl carrier protein malonyl acyl carrier protein C acyltransferase decarboxylating (EC 2.3.1.179, 2.3.1.180, 2.3.1.41), encoded by Psychrobacter_glaciei_A18_bc62__testmultiplegenomes.RAST.CDS.76 or Psychrobacter_glaciei_A18_bc62__testmultiplegenomes.RAST.CDS.2983.
- NADP + (R)-3-Hydroxydecanoyl-[acyl-carrier protein] <=> NADPH + H+ + 3-oxodecanoyl-acp in the cytosol_0. (3R)-3-Hydroxydecanoyl-[acyl-carrier-protein]:NADP+ oxidoreductase (EC 1.1.1.100, 2.3.1.85, 2.3.1.86), encoded by Psychrobacter_glaciei_A18_bc62__testmultiplegenomes.RAST.CDS.2007.
- CoA + H+ + hexadecanoyl-acp <=> Palmitoyl-CoA + ACP in the cytosol_0. Acyl carrier protein acetyltransferase, encoded by Psychrobacter_glaciei_A18_bc62__testmultiplegenomes.RAST.CDS.2008.
- H+ + Malonyl-CoA + ACP <=> CoA + Malonyl-acyl-carrierprotein- in the cytosol_0. Malonyl CoA acyl carrier protein S malonyltransferase (EC 2.3.1.39, 2.3.1.85, 2.3.1.86), encoded by Psychrobacter_glaciei_A18_bc62__testmultiplegenomes.RAST.CDS.2006 or Psychrobacter_glaciei_A18_bc62__testmultiplegenomes.RAST.CDS.2008.
- Butyryl-ACP + Malonyl-acyl-carrierprotein- => CO2 + 3-Oxohexanoyl-[acp] + ACP in the cytosol_0. butyryl acyl carrier protein malonyl acyl carrier protein C acyltransferase decarboxylating (EC 2.3.1.179, 2.3.1.180, 2.3.1.41), encoded by Psychrobacter_glaciei_A18_bc62__testmultiplegenomes.RAST.CDS.76 or Psychrobacter_glaciei_A18_bc62__testmultiplegenomes.RAST.CDS.2983.
- NADP + D-3-Hydroxyhexanoyl-[acp] <=> NADPH + 3-Oxohexanoyl-[acp] in the cytosol_0. (3R)-3-Hydroxyhexanoyl-[acyl-carrier-protein]:NADP+ oxidoreductase (EC 1.1.1.100, 2.3.1.85, 2.3.1.86), encoded by Psychrobacter_glaciei_A18_bc62__testmultiplegenomes.RAST.CDS.2007.
- Acetyl-CoA + ACP <=> CoA + Acetyl-ACP in the cytosol_0. acetyl-CoA:[acyl-carrier-protein] S-acetyltransferase (EC 2.3.1.179, 2.3.1.180, 2.3.1.38), encoded by Psychrobacter_glaciei_A18_bc62__testmultiplegenomes.RAST.CDS.2006.
- Malonyl-acyl-carrierprotein- + Acetyl-ACP => CO2 + Acetoacetyl-ACP + ACP in the cytosol_0. Acyl acyl carrier protein malonyl acyl carrier protein C acyltransferase decarboxylating (EC 2.3.1.179, 2.3.1.180, 2.3.1.41), encoded by Psychrobacter_glaciei_A18_bc62__testmultiplegenomes.RAST.CDS.76 or Psychrobacter_glaciei_A18_bc62__testmultiplegenomes.RAST.CDS.2983.
- NADP + (R)-3-Hydroxybutanoyl-[acyl-carrier protein] <=> NADPH + Acetoacetyl-ACP in the cytosol_0. (3R)-3-Hydroxybutanoyl-[acyl-carrier protein]:NADP+ oxidoreductase (EC 1.1.1.100, 2.3.1.85, 2.3.1.86), encoded by Psychrobacter_glaciei_A18_bc62__testmultiplegenomes.RAST.CDS.2007.
- H+ + Hexanoyl-ACP + Malonyl-acyl-carrierprotein- => CO2 + 3-oxooctanoyl-acp + ACP in the cytosol_0. hexanoyl acyl carrier protein malonyl acyl carrier protein C acyltransferase decarboxylating (EC 2.3.1.179, 2.3.1.180, 2.3.1.41), encoded by Psychrobacter_glaciei_A18_bc62__testmultiplegenomes.RAST.CDS.76 or Psychrobacter_glaciei_A18_bc62__testmultiplegenomes.RAST.CDS.2983.
- NADP + (R)-3-Hydroxyoctanoyl-[acyl-carrier protein] <=> NADPH + H+ + 3-oxooctanoyl-acp in the cytosol_0. (3R)-3-Hydroxyoctanoyl-[acyl-carrier-protein]:NADP+ oxidoreductase (EC 1.1.1.100, 2.3.1.85, 2.3.1.86), encoded by Psychrobacter_glaciei_A18_bc62__testmultiplegenomes.RAST.CDS.2007.
- Acetyl-CoA + Malonyl-acyl-carrierprotein- => CoA + CO2 + Acetoacetyl-ACP in the cytosol_0. FabH (EC 2.3.1.180), encoded by Psychrobacter_glaciei_A18_bc62__testmultiplegenomes.RAST.CDS.1045.
- Decanoyl-ACP + Malonyl-acyl-carrierprotein- => CO2 + 3-oxododecanoyl-acp + ACP in the cytosol_0. Decanoyl acyl carrier protein malonyl acyl carrier protein C acyltransferase decarboxylating (EC 2.3.1.179, 2.3.1.180, 2.3.1.41), encoded by Psychrobacter_glaciei_A18_bc62__testmultiplegenomes.RAST.CDS.76 or Psychrobacter_glaciei_A18_bc62__testmultiplegenomes.RAST.CDS.2983.
- NADP + D-3-Hydroxydodecanoyl-[acp] <=> NADPH + 3-oxododecanoyl-acp in the cytosol_0. (3R)-3-Hydroxydodecanoyl-[acyl-carrier-protein]:NADP+ oxidoreductase (EC 1.1.1.100, 2.3.1.85, 2.3.1.86), encoded by Psychrobacter_glaciei_A18_bc62__testmultiplegenomes.RAST.CDS.2007.
- Dodecanoyl-ACP + Malonyl-acyl-carrierprotein- => CO2 + 3-oxotetradecanoyl-acp + ACP in the cytosol_0. dodecanoyl acyl carrier protein malonyl acyl carrier protein C acyltransferase decarboxylating (EC 2.3.1.179, 2.3.1.180, 2.3.1.41), encoded by Psychrobacter_glaciei_A18_bc62__testmultiplegenomes.RAST.CDS.76 or Psychrobacter_glaciei_A18_bc62__testmultiplegenomes.RAST.CDS.2983.
- NADP + HMA <=> NADPH + 3-oxotetradecanoyl-acp in the cytosol_0. 3R 3 Hydroxytetradecanoyl acyl carrier protein NADP plus oxidoreductase (EC 1.1.1.100, 2.3.1.85, 2.3.1.86), encoded by Psychrobacter_glaciei_A18_bc62__testmultiplegenomes.RAST.CDS.2007.
- Myristoyl-ACP + Malonyl-acyl-carrierprotein- => CO2 + 3-oxohexadecanoyl-acp + ACP in the cytosol_0. Tetradecanoyl acyl carrier protein malonyl acyl carrier protein C acyltransferase decarboxylating (EC 2.3.1.179, 2.3.1.180, 2.3.1.41), encoded by Psychrobacter_glaciei_A18_bc62__testmultiplegenomes.RAST.CDS.76 or Psychrobacter_glaciei_A18_bc62__testmultiplegenomes.RAST.CDS.2983.
- NADP + R-3-hydroxypalmitoyl-acyl-carrierprotein- <=> NADPH + 3-oxohexadecanoyl-acp in the cytosol_0. (3R)-3-Hydroxypalmitoyl-[acyl-carrier-protein]:NADP+ oxidoreductase (EC 1.1.1.100, 2.3.1.85, 2.3.1.86), encoded by Psychrobacter_glaciei_A18_bc62__testmultiplegenomes.RAST.CDS.2007.
- (R)-3-Hydroxybutanoyl-[acyl-carrier protein] <=> H2O + But-2-enoyl-[acyl-carrier protein] in the cytosol_0. (3R)-3-Hydroxybutanoyl-[acyl-carrier-protein] hydro-lyase (EC 4.2.1.58), encoded by Psychrobacter_glaciei_A18_bc62__testmultiplegenomes.RAST.CDS.524.
- NADH + 2 H+ + But-2-enoyl-[acyl-carrier protein] => NAD + Butyryl-ACP in the cytosol_0. Butyryl acyl carrier protein malonyl CoA C acyltransferasedecarboxylating oxoacyl and enoyl reducing (EC 1.3.1.9, 2.3.1.86), encoded by Psychrobacter_glaciei_A18_bc62__testmultiplegenomes.RAST.CDS.1022.
- D-3-Hydroxyhexanoyl-[acp] <=> H2O + (2E)-Hexenoyl-[acp] in the cytosol_0. (3R)-3-Hydroxybutanoyl-[acyl-carrier-protein] hydro-lyase (EC 2.3.1.85, 2.3.1.86, 4.2.1.58), encoded by Psychrobacter_glaciei_A18_bc62__testmultiplegenomes.RAST.CDS.524.
- NADH + H+ + (2E)-Hexenoyl-[acp] => NAD + Hexanoyl-ACP in the cytosol_0. Hexanoyl acyl carrier protein malonyl CoA C acyltransferasedecarboxylating oxoacyl and enoyl reducing (EC 1.3.1.9, 2.3.1.86), encoded by Psychrobacter_glaciei_A18_bc62__testmultiplegenomes.RAST.CDS.1022.
- ATP + CoA + Palmitate => PPi + AMP + H+ + Palmitoyl-CoA in the cytosol_0. Palmitate:CoA ligase (AMP-forming) (EC 6.2.1.3), encoded by Psychrobacter_glaciei_A18_bc62__testmultiplegenomes.RAST.CDS.2499 or Psychrobacter_glaciei_A18_bc62__testmultiplegenomes.RAST.CDS.1345 or Psychrobacter_glaciei_A18_bc62__testmultiplegenomes.RAST.CDS.1346 or Psychrobacter_glaciei_A18_bc62__testmultiplegenomes.RAST.CDS.115 or Psychrobacter_glaciei_A18_bc62__testmultiplegenomes.RAST.CDS.116 or Psychrobacter_glaciei_A18_bc62__testmultiplegenomes.RAST.CDS.2446 or Psychrobacter_glaciei_A18_bc62__testmultiplegenomes.RAST.CDS.753 or Psychrobacter_glaciei_A18_bc62__testmultiplegenomes.RAST.CDS.752.
- D-3-Hydroxydodecanoyl-[acp] <=> H2O + (2E)-Dodecenoyl-[acp] in the cytosol_0. (3R)-3-Hydroxybutanoyl-[acyl-carrier-protein] hydro-lyase (EC 2.3.1.85, 2.3.1.86, 4.2.1.58), encoded by Psychrobacter_glaciei_A18_bc62__testmultiplegenomes.RAST.CDS.524.
- NADH + 2 H+ + (2E)-Dodecenoyl-[acp] => NAD + Dodecanoyl-ACP in the cytosol_0. Dodecanoyl acyl carrier protein malonyl CoA C acyltransferasedecarboxylating oxoacyl and enoyl reducing (EC 1.3.1.9, 2.3.1.86), encoded by Psychrobacter_glaciei_A18_bc62__testmultiplegenomes.RAST.CDS.1022.
- ATP + Acetyl-CoA + H2CO3 => ADP + Phosphate + H+ + Malonyl-CoA in the cytosol_0. Acetyl-CoA:carbon-dioxide ligase (ADP-forming) (EC 6.4.1.2), encoded by Psychrobacter_glaciei_A18_bc62__testmultiplegenomes.RAST.CDS.2496 or Psychrobacter_glaciei_A18_bc62__testmultiplegenomes.RAST.CDS.2072.
- NADH + 2 H+ + (2E)-Tetradecenoyl-[acp] => NAD + Myristoyl-ACP in the cytosol_0. Tetradecanoyl acyl carrier protein malonyl CoA C acyltransferasedecarboxylating oxoacyl and enoyl reducing (EC 1.3.1.9, 2.3.1.86), encoded by Psychrobacter_glaciei_A18_bc62__testmultiplegenomes.RAST.CDS.1022.
- R-3-hydroxypalmitoyl-acyl-carrierprotein- <=> H2O + (2E)-Hexadecenoyl-[acp] in the cytosol_0. (3R)-3-Hydroxypalmitoyl-[acyl-carrier-protein] hydro-lyase (EC 2.3.1.85, 2.3.1.86, 4.2.1.61), encoded by Psychrobacter_glaciei_A18_bc62__testmultiplegenomes.RAST.CDS.524.
- NADH + H+ + (2E)-Hexadecenoyl-[acp] => NAD + hexadecanoyl-acp in the cytosol_0. Hexadecanoyl acyl carrier protein malonyl CoA C acyltransferasedecarboxylating oxoacyl and enoyl reducing (EC 1.3.1.9, 2.3.1.86), encoded by Psychrobacter_glaciei_A18_bc62__testmultiplegenomes.RAST.CDS.1022.
- (R)-3-Hydroxydecanoyl-[acyl-carrier protein] => H2O + (2E)-Decenoyl-[acp] + H+ in the cytosol_0. (3R)-3-Hydroxybutanoyl-[acyl-carrier-protein] hydro-lyase (EC 2.3.1.85, 2.3.1.86, 4.2.1.58), encoded by unknown gene.
- NADH + 2 H+ + (2E)-Decenoyl-[acp] => NAD + Decanoyl-ACP in the cytosol_0. Decanoyl acyl carrier protein malonyl CoA C acyltransferasedecarboxylating oxoacyl and enoyl reducing (EC 1.3.1.9, 2.3.1.86), encoded by Psychrobacter_glaciei_A18_bc62__testmultiplegenomes.RAST.CDS.1022.

Subsystem: Fatty acid biosynthesis